Valine, leucine and isoleucine biosynthesis - Pseudomonas multiresinivorans
KEGG pathway pmui00290
Organism: Pseudomonas multiresinivorans (Prokaryotes > Bacteria > other Gammaproteobacteria > Pseudomonas)
Projected from a reference pathway through KEGG orthologs, so not all of it need apply to this organism.
Class: Metabolism > Amino acid metabolism

Valine/isoleucine biosynthesis, pyruvate => valine / 2-oxobutanoate => isoleucine (module M00019, complete in this genome):
1. Pyruvate => (S)-2-Acetolactate. (S)-2-Acetolactate + CO2 <=> 2 Pyruvate (R00226, EC 2.2.1.6). Catalysed by acetolactate synthase I/II/III large subunit: G4G71_07575, G4G71_09270, G4G71_24305; acetolactate synthase I/III small subunit: ilvN (G4G71_07580).
2. (S)-2-Acetolactate <=> 3-Hydroxy-3-methyl-2-oxobutanoic acid (R05071, EC 1.1.1.86). Catalysed by ketol-acid reductoisomerase: ilvC (G4G71_07585).
3. 3-Hydroxy-3-methyl-2-oxobutanoic acid <=> (R)-2,3-Dihydroxy-3-methylbutanoate. (R)-2,3-Dihydroxy-3-methylbutanoate + NADP+ <=> 3-Hydroxy-3-methyl-2-oxobutanoic acid + NADPH + H+ (R04440, EC 1.1.1.86). Catalysed by ketol-acid reductoisomerase: ilvC.
- Alternative to steps 2-3: (S)-2-Acetolactate => (R)-2,3-Dihydroxy-3-methylbutanoate. (R)-2,3-Dihydroxy-3-methylbutanoate + NADP+ <=> (S)-2-Acetolactate + NADPH + H+ (R04439, EC 1.1.1.86). Catalysed by ketol-acid reductoisomerase: ilvC.
4. (R)-2,3-Dihydroxy-3-methylbutanoate => 3-Methyl-2-oxobutanoic acid. (R)-2,3-Dihydroxy-3-methylbutanoate <=> 3-Methyl-2-oxobutanoic acid + H2O (R04441, EC 4.2.1.9). Catalysed by dihydroxy-acid dehydratase: ilvD (G4G71_04805).
5. 3-Methyl-2-oxobutanoic acid => L-Valine. L-Valine + 2-Oxoglutarate <=> 3-Methyl-2-oxobutanoic acid + L-Glutamate (R01214, EC 2.6.1.42). Catalysed by branched-chain amino acid aminotransferase: G4G71_28715.
6. New starting compound: 2-Oxobutanoate => (S)-2-Aceto-2-hydroxybutanoate. Pyruvate + 2-Oxobutanoate <=> (S)-2-Aceto-2-hydroxybutanoate + CO2 (R08648, EC 2.2.1.6). Catalysed by acetolactate synthase I/II/III large subunit: G4G71_07575, G4G71_09270, G4G71_24305; acetolactate synthase I/III small subunit: ilvN.
7. (S)-2-Aceto-2-hydroxybutanoate <=> (R)-3-Hydroxy-3-methyl-2-oxopentanoate (R05069, EC 1.1.1.86). Catalysed by ketol-acid reductoisomerase: ilvC.
8. (R)-3-Hydroxy-3-methyl-2-oxopentanoate <=> (R)-2,3-Dihydroxy-3-methylpentanoate. (R)-2,3-Dihydroxy-3-methylpentanoate + NADP+ <=> (R)-3-Hydroxy-3-methyl-2-oxopentanoate + NADPH + H+ (R05068, EC 1.1.1.86). Catalysed by ketol-acid reductoisomerase: ilvC.
9. (R)-2,3-Dihydroxy-3-methylpentanoate => (S)-3-Methyl-2-oxopentanoic acid. (R)-2,3-Dihydroxy-3-methylpentanoate <=> (S)-3-Methyl-2-oxopentanoic acid + H2O (R05070, EC 4.2.1.9). Catalysed by dihydroxy-acid dehydratase: ilvD.
10. (S)-3-Methyl-2-oxopentanoic acid => L-Isoleucine. L-Isoleucine + 2-Oxoglutarate <=> (S)-3-Methyl-2-oxopentanoic acid + L-Glutamate (R02199, EC 2.6.1.42). Catalysed by branched-chain amino acid aminotransferase: G4G71_28715.

Leucine biosynthesis, 2-oxoisovalerate => 2-oxoisocaproate (module M00432, complete in this genome):
1. 3-Methyl-2-oxobutanoic acid + Acetyl-CoA => alpha-Isopropylmalate. alpha-Isopropylmalate + CoA <=> Acetyl-CoA + 3-Methyl-2-oxobutanoic acid + H2O (R01213, EC 2.3.3.13). Catalysed by 2-isopropylmalate synthase: leuA (G4G71_09490).
2. alpha-Isopropylmalate <=> (2R,3S)-3-Isopropylmalate. alpha-Isopropylmalate <=> 2-Isopropylmaleate + H2O (R03968, EC 4.2.1.33). Catalysed by 3-isopropylmalate/(R)-2-methylmalate dehydratase large subunit: leuC (G4G71_20760); 3-isopropylmalate/(R)-2-methylmalate dehydratase small subunit: leuD (G4G71_20755). Then: (2R,3S)-3-Isopropylmalate <=> 2-Isopropylmaleate + H2O (R04001, EC 4.2.1.33). Catalysed by 3-isopropylmalate/(R)-2-methylmalate dehydratase large subunit: leuC; 3-isopropylmalate/(R)-2-methylmalate dehydratase small subunit: leuD.
3. (2R,3S)-3-Isopropylmalate => 4-Methyl-2-oxopentanoate. (2R,3S)-3-Isopropylmalate + NAD+ <=> (2S)-2-Isopropyl-3-oxosuccinate + NADH + H+ (R04426, EC 1.1.1.85). Catalysed by 3-isopropylmalate dehydrogenase: leuB (G4G71_20745). Then: 4-Methyl-2-oxopentanoate + CO2 <=> (2S)-2-Isopropyl-3-oxosuccinate (R01652). Non-enzymatic.

Isoleucine biosynthesis, pyruvate => 2-oxobutanoate (module M00535, partly present):
1. Pyruvate => (R)-2-Methylmalate. Reaction R07399. No gene is listed for this step.
2. (R)-2-Methylmalate => 2-Methylmaleate. (R)-2-Methylmalate <=> 2-Methylmaleate + H2O (R03896, EC 4.2.1.35). Catalysed by 3-isopropylmalate/(R)-2-methylmalate dehydratase large subunit: leuC; 3-isopropylmalate/(R)-2-methylmalate dehydratase small subunit: leuD.
3. 2-Methylmaleate => D-erythro-3-Methylmalate. 2-Methylmaleate + H2O <=> D-erythro-3-Methylmalate (R03898, EC 4.2.1.35). Catalysed by 3-isopropylmalate/(R)-2-methylmalate dehydratase large subunit: leuC; 3-isopropylmalate/(R)-2-methylmalate dehydratase small subunit: leuD.
4. D-erythro-3-Methylmalate => 2-Oxobutanoate. 2-Oxobutanoate + CO2 + NADH + H+ <=> D-erythro-3-Methylmalate + NAD+ (R00994, EC 1.1.1.85). Catalysed by 3-isopropylmalate dehydrogenase: leuB.

Further reactions:
- L-Threonine => 2-Oxobutanoate. L-Threonine <=> 2-Oxobutanoate + Ammonia (R00996, EC 4.3.1.19). Catalysed by threonine dehydratase: eutB (G4G71_02715), ilvA (G4G71_04595).
- 3-Methyl-2-oxobutanoic acid <=> L-Valine. L-Valine + Pyruvate <=> 3-Methyl-2-oxobutanoic acid + L-Alanine (R01215, EC 2.6.1.66). Catalysed by alanine-synthesizing transaminase: G4G71_19350.
- 3-Methyl-2-oxobutanoic acid => L-Valine. L-Valine + H2O + NAD+ <=> 3-Methyl-2-oxobutanoic acid + Ammonia + NADH + H+ (R01434, EC 1.4.1.9). Catalysed by leucine dehydrogenase: G4G71_08750.
- (S)-3-Methyl-2-oxopentanoic acid => L-Isoleucine. L-Isoleucine + NAD+ + H2O <=> (S)-3-Methyl-2-oxopentanoic acid + Ammonia + NADH + H+ (R02196, EC 1.4.1.9). Catalysed by leucine dehydrogenase: G4G71_08750.
- L-Leucine <=> 4-Methyl-2-oxopentanoate. L-Leucine + H2O + NAD+ <=> 4-Methyl-2-oxopentanoate + Ammonia + NADH + H+ (R01088, EC 1.4.1.9). Catalysed by leucine dehydrogenase: G4G71_08750.
- L-Leucine <=> 4-Methyl-2-oxopentanoate. L-Leucine + 2-Oxoglutarate <=> 4-Methyl-2-oxopentanoate + L-Glutamate (R01090, EC 2.6.1.42). Catalysed by branched-chain amino acid aminotransferase: G4G71_28715.

Modules complete in this genome:
- Valine/isoleucine biosynthesis, pyruvate => valine / 2-oxobutanoate => isoleucine (M00019)
- Isoleucine biosynthesis, threonine => 2-oxobutanoate => isoleucine (M00570)
- Leucine biosynthesis, 2-oxoisovalerate => 2-oxoisocaproate (M00432)
